MapMan bin: Solute transport > carrier-mediated transport > MFS superfamily
Species: Triticum dicoccoides
Database: MapMan bin assignment (PLAZA 5.0)
Identifier: 24.2.2
Parent bin: Solute transport > carrier-mediated transport
Child terms with annotated genes: Solute transport > carrier-mediated transport > MFS superfamily > SP family (110); Solute transport > carrier-mediated transport > MFS superfamily > nitrate transporter (NRT2) (20); Solute transport > carrier-mediated transport > MFS superfamily > N-acetylglucosamine transporter (NGT) (1); Solute transport > carrier-mediated transport > MFS superfamily > organic anion transporter (OATP) (2); Solute transport > carrier-mediated transport > MFS superfamily > iron-regulated metal cation transporter (FPN) (8); Solute transport > carrier-mediated transport > MFS superfamily > ATP:ADP antiporter (NTT) (4); Solute transport > carrier-mediated transport > MFS superfamily > molybdate anion transporter (MOT2) (5); Solute transport > carrier-mediated transport > MFS superfamily > anion transporter (Fabaceae-N70) (35); Solute transport > carrier-mediated transport > MFS superfamily > solute transporter (UNE2) (18); Solute transport > carrier-mediated transport > MFS superfamily > DHA-1 family (41); Solute transport > carrier-mediated transport > MFS superfamily > OCT family (18); Solute transport > carrier-mediated transport > MFS superfamily > sugar transporter (SUT/SUC) (12); Solute transport > carrier-mediated transport > MFS superfamily > small solute transporter (BT1) (20); Solute transport > carrier-mediated transport > MFS superfamily > phosphate transporter (PHT1) (28); Solute transport > carrier-mediated transport > MFS superfamily > phosphate transporter (PHT4) (14); Solute transport > carrier-mediated transport > MFS superfamily > organic phosphate/glycerol-3-phosphate permease (G3P) (8); Solute transport > carrier-mediated transport > MFS superfamily > anion transporter (NRT1/PTR) (223)

Solute transport > carrier-mediated transport > MFS superfamily > SP family (110):
- LOC119304321 (hexose carrier protein HEX6-like)
- LOC119349769 (putative polyol transporter 1)
- LOC119329273 (probable plastidic glucose transporter 3)
- TRIDC7AG009690
- LOC119365029 (inositol transporter 4-like)
- LOC119280847 (putative polyol transporter 1)
- LOC119309307 (probable plastidic glucose transporter 1)
- TRIDC2AG033060
- TRIDC1BG071310
- LOC119271241 (hexose carrier protein HEX6-like)
- LOC119355340 (sugar transport protein MST1-like)
- TRIDC4AG039540
- LOC119355890 (inositol transporter 4-like)
- LOC119337847 (D-xylose-proton symporter-like 2)
- TRIDC1BG038530
- LOC119353988 (putative polyol transporter 2)
- LOC119275879 (hexose carrier protein HEX6-like)
- LOC119323548 (monosaccharide-sensing protein 2-like)
- LOC119319053 (sugar transport protein MST5-like)
- TRIDC6AG052200
- TRIDC2AG046810
- LOC119309724 (sugar transport protein 7-like)
- LOC119316715 (monosaccharide-sensing protein 2-like)
- LOC119307941 (putative polyol transporter 1)
- TRIDC7BG068670
- TRIDC2AG078230
- LOC119355341 (sugar transport protein MST1-like)
- LOC119305628 (sugar transport protein 7-like)
- TRIDC5BG074490
- TRIDC2BG049550
- LOC119353986 (polyol transporter 5-like)
- TRIDC5AG063200
- TRIDC2BG029020
- TRIDC5AG069770
- TRIDC2BG029010
- LOC119349768 (putative polyol transporter 1)
- LOC119354150 (sugar transport protein MST6)
- TRIDC4AG059020
- TRIDC2BG029030
- LOC119357127 (probable polyol transporter 4)
- TRIDC5AG036200
- LOC119304133 (sugar transport protein MST1-like)
- TRIDC2BG029040
- LOC119353987 (putative polyol transporter 1)
- LOC119300626 (polyol transporter 5-like)
- TRIDC3BG016830
- LOC119338160 (monosaccharide-sensing protein 2-like)
- LOC119283774 (sugar carrier protein A-like)
- LOC119291365 (putative polyol transporter 1)
- TRIDC5AG069050
- LOC119332606 (monosaccharide-sensing protein 2-like)
- LOC119284952 (sugar transport protein MST4-like)
- TRIDC5BG038160
- LOC119308830 (sugar transport protein 14-like)
- TRIDC7BG030490
- LOC119333693 (probable polyol transporter 6)
- LOC119364463 (sugar transport protein MST1-like)
- TRIDC1BG011050
- TRIDC4BG056980
- TRIDC2BG056730
- TRIDC5AG036230
- LOC119273399 (sugar transport protein MST3-like)
- TRIDC6BG020640
- TRIDC1AG029920
- TRIDC6AG061690
- LOC119302253 (sugar transporter ERD6-like 16)
- TRIDC7BG052960
- LOC119291187 (sugar transport protein MST4)
- LOC119363779 (probable inositol transporter 2)
- LOC119292222 (hexose carrier protein HEX6-like)
- LOC119364464 (sugar transport protein MST1-like)
- TRIDC5BG067750
- LOC119323779 (sugar transporter ERD6-like 7)
- TRIDC2AG046860
- LOC119363333 (sugar transport protein MST6-like)
- LOC119301489 (probable plastidic glucose transporter 1)
- LOC119355780 (probable polyol transporter 4)
- LOC119309878 (sugar transport protein 8-like)
- TRIDC2AG046950
- LOC119300627 (putative polyol transporter 1)
- LOC119364466 (sugar transport protein MST1-like)
- TRIDC1AG061490
- LOC119291363 (polyol transporter 5-like)
- LOC119294063 (monosaccharide-sensing protein 2-like)
- TRIDC1BG070390
- LOC119304079 (sugar transporter ERD6-like 4)
- LOC119322006 (sugar transport protein MST4-like)
- TRIDC4BG058330
- TRIDC6BG023930
- LOC119306967 (sugar transport protein MST8-like)
- LOC119274526 (plastidic glucose transporter 4-like)
- LOC119349708 (sugar transporter ERD6-like 4)
- TRIDC2BG086170
- LOC119307942 (polyol transporter 5-like)
- LOC119294965 (polyol transporter 5-like)
- LOC119364465 (sugar transport protein MST1-like)
- LOC119292536 (sugar transporter ERD6-like 4)
- TRIDC1AG050420
- LOC119363920 (sugar transport protein MST3-like)
- LOC119282277 (sugar transport protein MST3-like)
- TRIDC5AG029700
- LOC119354696 (sugar transport protein MST3)
- TRIDC2BG086070
- LOC119274322 (monosaccharide-sensing protein 2-like)
- TRIDC7AG060110
- TRIDC3AG066850
- LOC119355582 (inositol transporter 1-like)
- LOC119296748 (sugar transport protein MST8)
- TRIDC1AG062730
- LOC119326360 (monosaccharide-sensing protein 2-like)

Solute transport > carrier-mediated transport > MFS superfamily > nitrate transporter (NRT2) (20):
- TRIDC6BG005460
- LOC119325165 (high-affinity nitrate transporter 2.1-like)
- TRIDC7AG059770
- TRIDC6AG003780
- TRIDC6AG003760
- TRIDC6BG005480
- LOC119300151 (high-affinity nitrate transporter 2.3-like)
- LOC119358826 (high-affinity nitrate transporter 2.1-like)
- LOC119314649 (high-affinity nitrate transporter 2.1-like)
- LOC119325484 (high-affinity nitrate transporter 2.1-like)
- TRIDC6AG004030
- TRIDC6AG004020
- LOC119367121 (high-affinity nitrate transporter 2.1-like)
- TRIDC3BG042860
- TRIDC6AG003740
- TRIDC6BG005470
- TRIDC3AG038080
- LOC119339166 (probable high-affinity nitrate transporter 2.4)
- TRIDC6BG005700
- TRIDC6BG005710

Solute transport > carrier-mediated transport > MFS superfamily > N-acetylglucosamine transporter (NGT) (1):
TRIDC6AG006420

Solute transport > carrier-mediated transport > MFS superfamily > organic anion transporter (OATP) (2):
TRIDC2AG054400, TRIDC2BG057110

Solute transport > carrier-mediated transport > MFS superfamily > iron-regulated metal cation transporter (FPN) (8):
- LOC119290942 (solute carrier family 40 member 3, chloroplastic-like)
- LOC119294077 (solute carrier family 40 member 1-like)
- LOC119300023 (solute carrier family 40 member 2, chloroplastic-like)
- LOC119307809 (solute carrier family 40 member 2, chloroplastic-like)
- LOC119332673 (solute carrier family 40 member 1-like)
- LOC119335559 (solute carrier family 40 member 1-like)
- TRIDC4AG011600
- TRIDC5AG070890

Solute transport > carrier-mediated transport > MFS superfamily > ATP:ADP antiporter (NTT) (4):
LOC119276390 TRIDC3AG034940 TRIDC6AG025650 TRIDC6BG031890

Solute transport > carrier-mediated transport > MFS superfamily > molybdate anion transporter (MOT2) (5):
- LOC119271884 (molybdate-anion transporter-like)
- LOC119331162 (molybdate-anion transporter-like)
- LOC119339862 (molybdate-anion transporter-like)
- TRIDC1BG033210
- TRIDC3AG066440

Solute transport > carrier-mediated transport > MFS superfamily > anion transporter (Fabaceae-N70) (35):
LOC119277437, LOC119277575, LOC119283787, LOC119287063, LOC119293227, LOC119302666, LOC119303064, LOC119303602, LOC119306953, LOC119311343, LOC119320920, LOC119332243, LOC119339455, LOC119342160, LOC119348683, LOC119354969, LOC119355647, LOC119364106, LOC119364817, TRIDC3AG049930, TRIDC3AG052000, TRIDC5AG000120, TRIDC5AG025360, TRIDC5BG026520, TRIDC5BG068650,
TRIDC6AG013850, TRIDC7AG000100, TRIDC7AG017050, TRIDC7AG017150, TRIDC7AG069010, TRIDC7AG077120, TRIDC7BG006320, TRIDC7BG006400, TRIDC7BG025250, TRIDC7BG067990

Solute transport > carrier-mediated transport > MFS superfamily > solute transporter (UNE2) (18):
LOC119270578, LOC119290479, LOC119301426, LOC119301430, LOC119303715, LOC119305538, LOC119309197, LOC119309202, LOC119312394, LOC119349376, LOC119355273, TRIDC1BG031090, TRIDC2BG048640, TRIDC4AG008880, TRIDC4BG042170, TRIDC5AG031590, TRIDC5AG031640, TRIDC5BG033300

Solute transport > carrier-mediated transport > MFS superfamily > DHA-1 family (41):
- LOC119267947 (probable peptide/nitrate transporter At3g43790)
- LOC119267954 (probable peptide/nitrate transporter At3g43790)
- LOC119268017 (probable peptide/nitrate transporter At3g43790)
- LOC119272447 (probable peptide/nitrate transporter At3g43790)
- LOC119274546 (tetracycline resistance protein, class A-like)
- LOC119275813 (probable peptide/nitrate transporter At3g43790)
- LOC119275823 (probable peptide/nitrate transporter At3g43790)
- LOC119283822 (probable peptide/nitrate transporter At3g43790)
- LOC119283825 (probable peptide/nitrate transporter At3g43790)
- LOC119286206 (protein ZINC INDUCED FACILITATOR-LIKE 1-like)
- LOC119286208 (protein ZINC INDUCED FACILITATOR-LIKE 1-like)
- LOC119287998 (SPX domain-containing membrane protein OsI_21475-like)
- LOC119295601 (protein ZINC INDUCED FACILITATOR-LIKE 1-like)
- LOC119300879 (protein ZINC INDUCED FACILITATOR-LIKE 1-like)
- LOC119304006 (protein ZINC INDUCED FACILITATOR-LIKE 1-like)
- LOC119306826 (probable peptide/nitrate transporter At3g43790)
- LOC119317430 (SPX domain-containing membrane protein OsI_08463)
- LOC119324976 (hippocampus abundant transcript 1 protein-like)
- LOC119325377 (SPX domain-containing membrane protein OsI_08463-like)
- LOC119332268 (SPX domain-containing membrane protein OsI_21475)
- LOC119338314 (tetracycline resistance protein, class A-like)
- LOC119356019 (SPX domain-containing membrane protein OsI_17046)
- LOC119365149 (SPX domain-containing membrane protein OsI_17046-like)
- TRIDC3BG030320
- TRIDC3BG062930
- TRIDC4AG034970
- TRIDC4AG034980
- TRIDC4AG039040
- TRIDC4BG010270
- TRIDC4BG015040
- TRIDC4BG020610
- TRIDC4BG055120
- TRIDC5AG021970
- TRIDC5AG023650
- TRIDC5AG046100
- TRIDC5BG022460
- TRIDC5BG024430
- TRIDC5BG024540
- TRIDC5BG050000
- TRIDC5BG081330
- TRIDC6AG038860

Solute transport > carrier-mediated transport > MFS superfamily > OCT family (18):
LOC119311603, TRIDC2AG026510, LOC119303047, LOC119363250, TRIDC2AG068220, TRIDC2AG068240, TRIDC2AG025380, LOC119356253, LOC119365425, TRIDC4AG049450, TRIDC2BG073690, LOC119298566, LOC119302920, TRIDC5AG055170, TRIDC2BG073770, LOC119363327, TRIDC2BG073780, LOC119311725

Solute transport > carrier-mediated transport > MFS superfamily > sugar transporter (SUT/SUC) (12):
- LOC119291575 (sucrose transport protein SUT1-like)
- LOC119331257 (sucrose transport protein SUT3-like)
- LOC119333073 (sucrose transport protein SUT5-like)
- LOC119352161 (sucrose transport protein SUT5-like)
- LOC119368557 (sucrose transport protein SUT5-like)
- TRIDC1AG018920
- TRIDC4AG002240
- TRIDC5AG000570
- TRIDC5BG000610
- TRIDC5BG080290
- TRIDC6AG060070
- TRIDC6BG073520

Solute transport > carrier-mediated transport > MFS superfamily > small solute transporter (BT1) (20):
- TRIDC2BG036910
- TRIDC5AG035590
- LOC119277879 (probable folate-biopterin transporter 7)
- TRIDC2BG054660
- TRIDC3AG023200
- TRIDC5BG037460
- TRIDC2AG032530
- TRIDC5BG067050
- TRIDC5AG062610
- LOC119341644 (probable folate-biopterin transporter 7)
- TRIDC3BG026810
- TRIDC3AG009070
- LOC119275658 (ERI1 exoribonuclease 2-like)
- TRIDC3BG012430
- TRIDC7AG018610
- TRIDC2AG051490
- TRIDC3BG026910
- TRIDC3AG023180
- TRIDC7BG008100
- TRIDC3BG026830

Solute transport > carrier-mediated transport > MFS superfamily > phosphate transporter (PHT1) (28):
LOC119287625 LOC119287627 LOC119287628 LOC119289289 LOC119289529 LOC119291797 LOC119291799 LOC119291936 LOC119294046 LOC119312386 LOC119312664 LOC119319284 LOC119325217 LOC119328205 LOC119332981 LOC119333479 LOC119336088 TRIDC2BG005520 TRIDC2BG005560 TRIDC2BG005570 TRIDC4AG053740 TRIDC4AG053750 TRIDC4AG055080 TRIDC4AG062110 TRIDC4AG062150
TRIDC4BG002220 TRIDC5AG071850 TRIDC5BG076440

Solute transport > carrier-mediated transport > MFS superfamily > phosphate transporter (PHT4) (14):
- TRIDC5AG052230
- LOC119275884 (probable anion transporter 1, chloroplastic)
- LOC119294460 (probable anion transporter 4, chloroplastic)
- TRIDC1AG041550
- TRIDC3AG026670
- LOC119320337 (probable anion transporter 7)
- LOC119270371 (probable anion transporter 7)
- LOC119287218 (probable anion transporter 4, chloroplastic)
- TRIDC3AG052780
- LOC119309569 (probable anion transporter 7)
- TRIDC1BG047380
- TRIDC4AG063660
- TRIDC3BG059270
- TRIDC5BG056550

Solute transport > carrier-mediated transport > MFS superfamily > organic phosphate/glycerol-3-phosphate permease (G3P) (8):
LOC119319354 LOC119337391 LOC119328413 TRIDC6BG044290 LOC119329352 TRIDC7BG006710 TRIDC2AG059340 LOC119365275

Solute transport > carrier-mediated transport > MFS superfamily > anion transporter (NRT1/PTR) (223):
TRIDC1AG040150, LOC119355229, TRIDC2AG081370, LOC119365528, LOC119337876, TRIDC6BG050270, TRIDC1AG030000, TRIDC5AG038760, TRIDC3AG006530, TRIDC7BG016590, TRIDC4AG057700, TRIDC7AG057430, TRIDC1BG037220, LOC119320899, TRIDC2BG090210, TRIDC6BG048070, LOC119303863, LOC119354743, TRIDC7AG005650, LOC119363874, TRIDC6BG050280, LOC119287061, TRIDC1BG037210, LOC119325392, LOC119279440,
LOC119343478, TRIDC1BG035490, TRIDC5BG026690, LOC119279171, TRIDC7BG045850, TRIDC5BG040860, LOC119293785, LOC119285048, LOC119286858, TRIDC2BG088850, TRIDC7AG005640, TRIDC2AG050690, TRIDC5BG026700, LOC119291076, TRIDC3BG061540, LOC119364751, LOC119272070, LOC119303136, LOC119367531, TRIDC1BG004170, TRIDC7BG057940, TRIDC5BG063580, LOC119274635, TRIDC2BG000770, TRIDC7BG050010,
LOC119315918, TRIDC2AG080680, TRIDC3BG061440, LOC119288693, TRIDC3AG055920, LOC119267016, TRIDC7AG057580, TRIDC5AG005810, LOC119351843, TRIDC5AG007510, LOC119326030, LOC119277758, TRIDC5AG059350, TRIDC7AG051030, LOC119294362, TRIDC1AG029980, TRIDC3AG044050, TRIDC5AG076160, LOC119355583, TRIDC1AG040170, TRIDC6BG048170, TRIDC7BG033230, TRIDC5BG074530, TRIDC5BG058870, TRIDC2BG090200,
LOC119341587, LOC119291077, LOC119307277, LOC119353865, LOC119292214, LOC119335399, LOC119317524, TRIDC4AG064470, LOC119269751, TRIDC3BG061400, LOC119306966, TRIDC5AG069090, TRIDC4AG064500, TRIDC3BG050010, LOC119285050, LOC119279117, TRIDC7BG045820, TRIDC3AG054940, TRIDC3AG054820, LOC119277831, TRIDC7AG005630, TRIDC2AG047900, TRIDC3BG009070, LOC119304072, TRIDC2BG053930,
LOC119274826, TRIDC2AG050720, LOC119295216, LOC119268574, LOC119345212, LOC119350503, TRIDC3AG025810, LOC119335177, LOC119365012, LOC119326630, TRIDC7BG049870, LOC119358714, TRIDC2BG053890, TRIDC4AG064440, TRIDC4AG060660, LOC119294859, TRIDC2AG080690, TRIDC4AG064460, LOC119366923, LOC119338379, TRIDC3AG069840, TRIDC7AG053170, TRIDC4AG064430, TRIDC3BG061410, LOC119317655,
TRIDC3BG009060, LOC119352661, TRIDC1BG043740, LOC119277757, TRIDC5AG025540, LOC119281228, TRIDC2BG088890, TRIDC3AG006580, TRIDC3BG061430, TRIDC6AG055190, LOC119345232, LOC119366922, TRIDC5AG025530, TRIDC3AG054830, LOC119332489, TRIDC7BG045810, LOC119337692, TRIDC5BG074580, TRIDC2AG080670, TRIDC3BG062640, TRIDC7AG070580, TRIDC4BG056890, TRIDC1AG031790, LOC119315524, TRIDC1AG038540,
TRIDC7AG026010, TRIDC2AG080700, TRIDC3BG061560, TRIDC6AG041200, TRIDC4AG044110, LOC119270034, TRIDC6BG064580, LOC119291074, TRIDC5BG009960, TRIDC2AG080650, LOC119338373, LOC119325987, TRIDC7AG042110, TRIDC2BG033470, TRIDC2AG004850, TRIDC3AG040540, LOC119364750, TRIDC2BG050400, LOC119327520, TRIDC3BG066730, TRIDC1AG003320, TRIDC4AG043990, TRIDC5AG025520, TRIDC3BG045680, TRIDC3BG061420,
TRIDC2BG088870, TRIDC7BG003100, LOC119268582, TRIDC5AG069110, TRIDC4BG008860, TRIDC6AG041120, LOC119361075, LOC119286554, LOC119327814, TRIDC5BG006450, LOC119356353, TRIDC5AG008560, TRIDC2BG067700, LOC119364356, LOC119333354, TRIDC7AG053180, TRIDC4BG004570, LOC119366600, TRIDC7AG057600, TRIDC7BG050030, LOC119269746, LOC119356354, LOC119317478, TRIDC5AG069680, LOC119269745,
TRIDC2AG000760, LOC119279652, LOC119298737, TRIDC4AG064480, TRIDC1BG028430, LOC119320910, TRIDC7AG011190, TRIDC6AG041220, TRIDC3AG044040, LOC119308199, LOC119366557, LOC119269750, LOC119345223, LOC119299278, LOC119314343, TRIDC7AG053160, TRIDC6AG041210, TRIDC2AG080640, LOC119334686, TRIDC5AG077130, TRIDC1AG031800, LOC119292248, LOC119331712
